A KEGG organism pathway
Organism: Pseudescherichia vulneris (Prokaryotes > Bacteria > Enterobacteria > Pseudescherichia)
Projected from a reference pathway through KEGG orthologs, so not all of it need apply to this organism.

Reaction sequence 1
1. D-Glyceraldehyde 3-phosphate + Pyruvate <=> 1-Deoxy-D-xylulose 5-phosphate. Pyruvate + D-Glyceraldehyde 3-phosphate <=> 1-Deoxy-D-xylulose 5-phosphate + CO2 (R05636, EC 2.2.1.7). Catalysed by 1-deoxy-D-xylulose-5-phosphate synthase: dxs (LMA04_07570).
2. 1-Deoxy-D-xylulose 5-phosphate => 2-C-Methyl-D-erythritol 4-phosphate. 2-C-Methyl-D-erythritol 4-phosphate + NADP+ <=> 1-Deoxy-D-xylulose 5-phosphate + NADPH + H+ (R05688, EC 1.1.1.267). Catalysed by 1-deoxy-D-xylulose-5-phosphate reductoisomerase: ispC (LMA04_08230).
3. 2-C-Methyl-D-erythritol 4-phosphate => 4-(Cytidine 5'-diphospho)-2-C-methyl-D-erythritol. 2-C-Methyl-D-erythritol 4-phosphate + CTP <=> 4-(Cytidine 5'-diphospho)-2-C-methyl-D-erythritol + Diphosphate (R05633, EC 2.7.7.60). Catalysed by 2-C-methyl-D-erythritol 4-phosphate cytidylyltransferase: ispD (LMA04_16550).
4. 4-(Cytidine 5'-diphospho)-2-C-methyl-D-erythritol => 2-Phospho-4-(cytidine 5'-diphospho)-2-C-methyl-D-erythritol. 4-(Cytidine 5'-diphospho)-2-C-methyl-D-erythritol + ATP <=> 2-Phospho-4-(cytidine 5'-diphospho)-2-C-methyl-D-erythritol + ADP (R05634, EC 2.7.1.148). Catalysed by 4-diphosphocytidyl-2-C-methyl-D-erythritol kinase: ispE (LMA04_00955).
5. 2-Phospho-4-(cytidine 5'-diphospho)-2-C-methyl-D-erythritol => 2-C-Methyl-D-erythritol 2,4-cyclodiphosphate. 2-Phospho-4-(cytidine 5'-diphospho)-2-C-methyl-D-erythritol <=> 2-C-Methyl-D-erythritol 2,4-cyclodiphosphate + CMP (R05637, EC 4.6.1.12). Catalysed by 2-C-methyl-D-erythritol 2,4-cyclodiphosphate synthase: ispF (LMA04_16555).
6. 2-C-Methyl-D-erythritol 2,4-cyclodiphosphate => 1-Hydroxy-2-methyl-2-butenyl 4-diphosphate. 2-C-Methyl-D-erythritol 2,4-cyclodiphosphate + 2 Reduced ferredoxin <=> 1-Hydroxy-2-methyl-2-butenyl 4-diphosphate + H2O + 2 Oxidized ferredoxin (R08689, EC 1.17.7.1). Catalysed by (E)-4-hydroxy-3-methylbut-2-enyl-diphosphate synthase: ispG (LMA04_17655). Alternatively: 1-Hydroxy-2-methyl-2-butenyl 4-diphosphate + H2O + Oxidized flavodoxin <=> 2-C-Methyl-D-erythritol 2,4-cyclodiphosphate + Reduced flavodoxin (R10859, EC 1.17.7.3). Catalysed by (E)-4-hydroxy-3-methylbut-2-enyl-diphosphate synthase: ispG.
7. 1-Hydroxy-2-methyl-2-butenyl 4-diphosphate => Isopentenyl diphosphate. 1-Hydroxy-2-methyl-2-butenyl 4-diphosphate + 2 Reduced ferredoxin + 2 H+ <=> Isopentenyl diphosphate + 2 Oxidized ferredoxin + H2O (R05884, EC 1.17.7.4). Catalysed by 4-hydroxy-3-methylbut-2-en-1-yl diphosphate reductase: ispH (LMA04_15505).
8. Isopentenyl diphosphate <=> Dimethylallyl diphosphate (R01123, EC 5.3.3.2). Catalysed by isopentenyl-diphosphate Delta-isomerase: fni (LMA04_16090).

Reaction sequence 2 (genes listed for only part of it)
1. Dimethylallyl diphosphate + Isopentenyl diphosphate => Geranyl diphosphate. Dimethylallyl diphosphate + Isopentenyl diphosphate <=> Diphosphate + Geranyl diphosphate (R01658, EC 2.5.1.1). Catalysed by farnesyl diphosphate synthase: ispA (LMA04_07565), LMA04_16085.
2. Geranyl diphosphate + Isopentenyl diphosphate => trans,trans-Farnesyl diphosphate. Geranyl diphosphate + Isopentenyl diphosphate <=> Diphosphate + trans,trans-Farnesyl diphosphate (R02003, EC 2.5.1.10). Catalysed by farnesyl diphosphate synthase: ispA, LMA04_16085.
3. trans,trans-Farnesyl diphosphate + Isopentenyl diphosphate => Geranylgeranyl diphosphate. Reaction R02061. No gene is listed for this step.

Further reactions
  trans-Anhydromevalonate 5-phosphate => Isopentenyl phosphate. trans-Anhydromevalonate 5-phosphate <=> Isopentenyl phosphate + CO2 (R12895, EC 4.1.1.126). Catalysed by flavin prenyltransferase: LMA04_18880.
  1-Hydroxy-2-methyl-2-butenyl 4-diphosphate => Dimethylallyl diphosphate. Dimethylallyl diphosphate + 2 Oxidized ferredoxin + H2O <=> 1-Hydroxy-2-methyl-2-butenyl 4-diphosphate + 2 Reduced ferredoxin + 2 H+ (R08210, EC 1.17.7.4). Catalysed by 4-hydroxy-3-methylbut-2-en-1-yl diphosphate reductase: ispH.
  trans,trans-Farnesyl diphosphate => di-trans,poly-cis-Undecaprenyl diphosphate. trans,trans-Farnesyl diphosphate + 8 Isopentenyl diphosphate <=> di-trans,poly-cis-Undecaprenyl diphosphate + 8 Diphosphate (R06447, EC 2.5.1.31). Catalysed by undecaprenyl diphosphate synthase: ispU (LMA04_08225).
  trans,trans-Farnesyl diphosphate => all-trans-Octaprenyl diphosphate. trans,trans-Farnesyl diphosphate + 5 Isopentenyl diphosphate <=> all-trans-Octaprenyl diphosphate + 5 Diphosphate (R09248, EC 2.5.1.90). Catalysed by octaprenyl-diphosphate synthase: ispB (LMA04_10040).

Compounds on the reference map, across all species
Pyruvate; Acetyl-CoA; D-Glyceraldehyde 3-phosphate; Isopentenyl diphosphate; Dimethylallyl diphosphate; Acetoacetyl-CoA; Geranyl diphosphate; Geranylgeranyl diphosphate; (S)-3-Hydroxy-3-methylglutaryl-CoA; (R)-Mevalonate; trans,trans-Farnesyl diphosphate; (R)-5-Phosphomevalonate; (2E,6E)-Farnesol; (R)-5-Diphosphomevalonate; all-trans-Hexaprenyl diphosphate; cis-1,4-Polyisoprene; 2-trans,6-trans-Farnesal; all-trans-Nonaprenyl diphosphate; all-trans-Octaprenyl diphosphate; all-trans-Heptaprenyl diphosphate; all-trans-Pentaprenyl diphosphate; Protein C-terminal S-farnesyl-L-cysteine; di-trans,poly-cis-Undecaprenyl diphosphate; Protein C-terminal S-farnesyl-L-cysteine methyl ester; Phytyl diphosphate; ditrans,polycis-Polyprenyl diphosphate; Polyprenol; 2-C-Methyl-D-erythritol 4-phosphate; 4-(Cytidine 5'-diphospho)-2-C-methyl-D-erythritol; 2-Phospho-4-(cytidine 5'-diphospho)-2-C-methyl-D-erythritol; 1-Deoxy-D-xylulose 5-phosphate; 2-C-Methyl-D-erythritol 2,4-cyclodiphosphate; 1-Hydroxy-2-methyl-2-butenyl 4-diphosphate; Isoprene; 2-cis,6-trans-Farnesyl diphosphate; all-trans-Decaprenyl diphosphate; trans,octacis-Decaprenyl diphosphate; Farnesylcysteine; 2-cis,6-cis-Farnesyl diphosphate; tritrans,heptacis-Undecaprenyl diphosphate; trans,polycis-Polyprenyl diphosphate; S-Farnesyl protein; trans,trans-Farnesyl phosphate; Isopentenyl phosphate; (R)-Mevalonate 3-phosphate; (R)-Mevalonate 3,5-bisphosphate; trans-Anhydromevalonate 5-phosphate

The pathway described above: Terpenoid backbone biosynthesis - Pseudescherichia vulneris
KEGG pathway pvj00900
Class: Metabolism > Metabolism of terpenoids and polyketides

Terpenoids, also known as isoprenoids, are a large class of natural products consisting of isoprene (C5) units. There are two biosynthetic pathways, the mevalonate pathway and the non-mevalonate pathway or the MEP/DOXP pathway, for the terpenoid building blocks: isopentenyl diphosphate (IPP) and dimethylallyl diphosphate (DMAPP). The action of prenyltransferases then generates higher-order building blocks: geranyl diphosphate (GPP), farsenyl diphosphate (FPP), and geranylgeranyl diphosphate (GGPP), which are the precursors of monoterpenoids (C10), sesquiterpenoids (C15), and diterpenoids (C20), respectively. Condensation of these building blocks gives rise to the precursors of sterols (C30) and carotenoids (C40). The MEP/DOXP pathway is absent in higher animals and fungi, but in green plants the MEP/DOXP and mevalonate pathways co-exist in separate cellular compartments. The MEP/DOXP pathway, operating in the plastids, is responsible for the formation of essential oil monoterpenes and linalyl acetate, some sesquiterpenes, diterpenes, and carotenoids and phytol. The mevalonate pathway, operating in the cytosol, gives rise to triterpenes, sterols, and most sesquiterpenes.

Modules complete in this genome
  C10-C20 isoprenoid biosynthesis, bacteria (M00364)
  C5 isoprenoid biosynthesis, non-mevalonate pathway (M00096)

Related pathways
  Glycolysis / Gluconeogenesis; Ubiquinone and other terpenoid-quinone biosynthesis; Cysteine and methionine metabolism; Carotenoid biosynthesis
